GDP-L-fucose biosynthesis via de novo pathway in Yoonia tamlensis

Class: Nucleotide-sugar biosynthesis. Proteins placed by automatic annotation (unreviewed entries).

Sub-pathway: GDP-L-fucose from GDP-alpha-D-mannose
Step 2 of 2: GDP-L-fucose synthase (EC 1.1.1.271). Genes: fcl (SAMN04488005_2893, A0A1I6HNU8)
  GDP-beta-L-fucose + NADP(+) = GDP-4-dehydro-alpha-D-rhamnose + NADPH + H(+) [RHEA:18885]
